Glycine, serine, alanine, and threonine metabolism in Nitrospina gracilis 3 211
Subsystem of EMBL GEMs Nitrospina gracilis 3 211, a genome-scale metabolic model of Nitrospina gracilis 3 211. It holds 3 reactions and 3 genes.
The model file names no subsystems; reactions are grouped by the subsystem or pathway that their identifiers have in BiGG, VMH, KEGG or MetaCyc, so a group may be only a fragment of its pathway.

1. Glycine C acetyltransferase  irreversible, EC 2.3.1.37
   L-2-Amino-3-oxobutanoate + Coenzyme A => Acetyl-CoA + Glycine  (cytosol)
   Genes: WP_005009006.1

2. L-allo-Threonine Aldolase, EC 4.1.2.5
   L-Allo-threonine => Acetaldehyde + Glycine  (cytosol)
   Genes: WP_005011469.1

3. Threonine aldolase, EC 4.1.2.5
   L-Threonine => Acetaldehyde + Glycine  (cytosol)
   Genes: WP_005010324.1 or WP_005011469.1

Genes: WP_005009006.1, WP_005011469.1, WP_005010324.1